A KEGG organism pathway
Organism: Dipodomys spectabilis (banner-tailed kangaroo rat) (Eukaryotes > Animals > Mammals > Rodents)
Derived from the reference map by orthology, which does not show that the pathway is active here.

Reaction sequence 1
(1) Palmitoyl-CoA => 3-Dehydrosphinganine. Palmitoyl-CoA + L-Serine <=> 3-Dehydrosphinganine + CoA + CO2 (R01281, EC 2.3.1.50). Catalysed by serine palmitoyltransferase: Sptlc1 (122113784), Sptlc2 (122118674), Sptlc3 (122120369).
(2) 3-Dehydrosphinganine => Sphinganine. Sphinganine + NADP+ <=> 3-Dehydrosphinganine + NADPH + H+ (R02978, EC 1.1.1.102). Catalysed by 3-dehydrosphinganine reductase: Kdsr (122119436).
(3) Sphinganine => Dihydroceramide. Acyl-CoA + Sphinganine <=> CoA + Dihydroceramide (R06517, EC 2.3.1.291, 2.3.1.297, 2.3.1.298, 2.3.1.299). Catalysed by sphingoid base N-stearoyltransferase: Cers1 (122100835); sphingoid base N-palmitoyltransferase: Cers5 (122106337), Cers6 (122120081); very-long-chain ceramide synthase: Cers2 (122109124), Cers4 (122119701); very-long-chain ceramide synthase / ultra-long-chain ceramide synthase: Cers3 (122123985).
(4) Dihydroceramide => N-Acylsphingosine. Dihydroceramide + 2 Ferrocytochrome b5 + Oxygen + 2 H+ <=> N-Acylsphingosine + 2 Ferricytochrome b5 + 2 H2O (R06519, EC 1.14.19.17). Catalysed by sphingolipid 4-desaturase/C4-monooxygenase: Degs1 (122109514), Degs2 (122118729).
(5) N-Acylsphingosine => Sphingosine. N-Acylsphingosine + H2O <=> Fatty acid + Sphingosine (R01494, EC 3.5.1.23). Catalysed by alkaline ceramidase: Acer2 (122118981), Acer1 (122122888); acid ceramidase: Asah1 (122125834); neutral ceramidase: Asah2 (122115863).

Reaction sequence 2
(1) N-Acylsphingosine => Glucosylceramide. UDP-glucose + N-Acylsphingosine <=> UDP + Glucosylceramide (R01497, EC 2.4.1.80). Catalysed by ceramide glucosyltransferase: Ugcg (122122040).
(2) Glucosylceramide => Lactosylceramide. Glucosylceramide + UDP-alpha-D-galactose <=> Lactosylceramide + UDP (R03354, EC 2.4.1.274). Catalysed by beta-1,4-galactosyltransferase 6: B4galt6 (122104416); beta-1,4-galactosyltransferase 5: B4galt5 (122127904).

Reaction sequence 3
(1) Sphingosine => Sphingosine 1-phosphate. Sphingosine + ATP <=> Sphingosine 1-phosphate + ADP (R01926, EC 2.7.1.91). Catalysed by sphingosine kinase: Sphk2 (122125497), Sphk1 (122128393).
(2) Sphingosine 1-phosphate => Ethanolamine phosphate. Sphingosine 1-phosphate <=> Ethanolamine phosphate + Hexadecenal (R06516, EC 4.1.2.27). Catalysed by sphinganine-1-phosphate aldolase: Sgpl1 (122122281).

Reaction sequence 4
(1) N-Acylsphingosine => Galactosylceramide. UDP-alpha-D-galactose + N-Acylsphingosine <=> UDP + Galactosylceramide (R01500, EC 2.4.1.47). Catalysed by ceramide galactosyltransferase: Ugt8 (122123194).
(2) Galactosylceramide => Sulfatide. 3'-Phosphoadenylyl sulfate + Galactosylceramide <=> Adenosine 3',5'-bisphosphate + Sulfatide (R04017, EC 2.8.2.11). Catalysed by galactosylceramide sulfotransferase: Gal3st1 (122097197).
(3) New starting compound: 1-Alkyl-2-acylglycerol => Galactosyl-1-alkyl-2-acylglycerol. 1-Alkyl-2-acylglycerol + UDP-alpha-D-galactose <=> Galactosyl-1-alkyl-2-acylglycerol + UDP (R10804, EC 2.4.1.47). Catalysed by ceramide galactosyltransferase: Ugt8.
(4) Galactosyl-1-alkyl-2-acylglycerol => Seminolipid. 3'-Phosphoadenylyl sulfate + Galactosyl-1-alkyl-2-acylglycerol <=> Adenosine 3',5'-bisphosphate + Seminolipid (R10805, EC 2.8.2.11). Catalysed by galactosylceramide sulfotransferase: Gal3st1.

Further reactions
Dihydroceramide => Sphinganine. Dihydroceramide + H2O <=> Fatty acid + Sphinganine (R06518, EC 3.5.1.23). Catalysed by dihydroceramidase: Acer3 (122116323); acid ceramidase: Asah1; neutral ceramidase: Asah2.
Sphinganine => Sphinganine 1-phosphate. ATP + Sphinganine <=> ADP + Sphinganine 1-phosphate (R02976, EC 2.7.1.91). Catalysed by sphingosine kinase: Sphk2, Sphk1.
Sphinganine 1-phosphate => Ethanolamine phosphate. Sphinganine 1-phosphate <=> Ethanolamine phosphate + Hexadecanal (R02464, EC 4.1.2.27). Catalysed by sphinganine-1-phosphate aldolase: Sgpl1.
Sphinganine 1-phosphate => Sphinganine. Sphinganine 1-phosphate + H2O <=> Sphinganine + Orthophosphate (R06520, EC 3.1.3.4). Catalysed by phospholipid phosphatase: Plpp1 (122117126), 122122707, Plpp2 (122122805), Plpp3 (122124500); sphingosine-1-phosphate phosphatase 1: Sgpp1 (122110036); sphingosine-1-phosphate phosphotase 2: Sgpp2 (122107414).
Phytoceramide => Phytosphingosine. Phytoceramide + H2O <=> Fatty acid + Phytosphingosine (R06528, EC 3.5.1.23). Catalysed by acid ceramidase: Asah1; neutral ceramidase: Asah2.
N-Acylsphingosine => Ceramide 1-phosphate. ATP + N-Acylsphingosine <=> ADP + Ceramide 1-phosphate (R01495, EC 2.7.1.138). Catalysed by ceramide kinase: Cerk (122123592).
Ceramide 1-phosphate => N-Acylsphingosine. Ceramide 1-phosphate + H2O <=> N-Acylsphingosine + Orthophosphate (R06522, EC 3.1.3.4). Catalysed by phospholipid phosphatase: Plpp1, 122122707, Plpp2, Plpp3; sphingosine-1-phosphate phosphatase 1: Sgpp1; sphingosine-1-phosphate phosphotase 2: Sgpp2.
Galactosylceramide => N-Acylsphingosine. Galactosylceramide + H2O <=> D-Galactose + N-Acylsphingosine (R03617, EC 3.2.1.46). Catalysed by galactosylceramidase: Galc (122118696).
Sphingomyelin => N-Acylsphingosine. Sphingomyelin + H2O <=> N-Acylsphingosine + Choline phosphate (R02541, EC 3.1.4.12). Catalysed by sphingomyelin phosphodiesterase: Smpd1 (122117631); sphingomyelin phosphodiesterase 2: Smpd2 (122105031); sphingomyelin phosphodiesterase 3: Smpd3 (122126263); sphingomyelin phosphodiesterase 4: Smpd4 (122095850); ectonucleotide pyrophosphatase/phosphodiesterase family member 7: Enpp7 (122099385).
N-Acylsphingosine <=> Sphingomyelin. N-Acylsphingosine + Phosphatidylcholine <=> Sphingomyelin + 1,2-Diacyl-sn-glycerol (R08969, EC 2.7.8.27). Catalysed by sphingomyelin synthase / ceramide phosphoethanolamine synthase / phosphatidylethanolamine phospholipase C: Sgms1 (122115733), Sgms2 (122127241).
N-Acylsphingosine => Ceramide phosphoethanolamine. Phosphatidylethanolamine + N-Acylsphingosine <=> Ceramide phosphoethanolamine + 1,2-Diacyl-sn-glycerol (R13541, EC 2.7.8.48). Catalysed by sphingomyelin synthase / ceramide phosphoethanolamine synthase / phosphatidylethanolamine phospholipase C: Sgms1, Sgms2; ceramide phosphoethanolamine synthase / phosphatidylethanolamine phospholipase C: Samd8 (122116574).
Digalactosylceramide => Galactosylceramide. Digalactosylceramide + H2O <=> Galactosylceramide + D-Galactose (R04019, EC 3.2.1.22). Catalysed by alpha-galactosidase: Gla (122096890).
Sulfatide => Galactosylceramide. Sulfatide + H2O <=> Galactosylceramide + Sulfate (R04856, EC 3.1.6.8). Catalysed by arylsulfatase A: Arsa (122123644).
Digalactosylceramide => Digalactosylceramide sulfate. 3'-Phosphoadenylyl sulfate + Digalactosylceramide <=> Adenosine 3',5'-bisphosphate + Digalactosylceramide sulfate (R05105, EC 2.8.2.11). Catalysed by galactosylceramide sulfotransferase: Gal3st1.
Sphingosine => N-Acylsphingosine. Acyl-CoA + Sphingosine <=> CoA + N-Acylsphingosine (R01496, EC 2.3.1.291, 2.3.1.297, 2.3.1.298, 2.3.1.299). Catalysed by sphingoid base N-stearoyltransferase: Cers1; sphingoid base N-palmitoyltransferase: Cers5, Cers6; very-long-chain ceramide synthase: Cers2, Cers4; very-long-chain ceramide synthase / ultra-long-chain ceramide synthase: Cers3.
Sphingosine => Psychosine. UDP-alpha-D-galactose + Sphingosine <=> UDP + Psychosine (R01928, EC 2.4.1.47). Catalysed by ceramide galactosyltransferase: Ugt8.
Psychosine => Sphingosine. Psychosine + H2O <=> D-Galactose + Sphingosine (R13179, EC 3.2.1.46). Catalysed by galactosylceramidase: Galc.
Glucosylceramide => N-Acylsphingosine. Glucosylceramide + H2O <=> D-Glucose + N-Acylsphingosine (R01498, EC 3.2.1.45). Catalysed by glucosylceramidase: Gba1 (122109271); non-lysosomal glucosylceramidase: Gba2 (122122874).
Lactosylceramide => Glucosylceramide. Lactosylceramide + H2O <=> Glucosylceramide + D-Galactose (R03355, EC 3.2.1.23). Catalysed by beta-galactosidase: Glb1 (122096017).
Lactosylceramide => Lactosylceramide sulfate. 3'-Phosphoadenylyl sulfate + Lactosylceramide <=> Adenosine 3',5'-bisphosphate + Lactosylceramide sulfate (R12960, EC 2.8.2.11). Catalysed by galactosylceramide sulfotransferase: Gal3st1.
Lactosylceramide sulfate => Lactosylceramide. Lactosylceramide sulfate + H2O <=> Lactosylceramide + Sulfate (R12961, EC 3.1.6.8). Catalysed by arylsulfatase A: Arsa.
Lactosylceramide sulfate => Gangliotriaosylceramide-II3 sulfate. UDP-N-acetyl-D-galactosamine + Lactosylceramide sulfate <=> UDP + Gangliotriaosylceramide-II3 sulfate (R12962, EC 2.4.1.92). Catalysed by (N-Acetylneuraminyl)-galactosylglucosylceramide N-acetylgalactosaminyltransferase: B4galnt1 (122124387).
Gangliotriaosylceramide-II3 sulfate => Lactosylceramide sulfate. Gangliotriaosylceramide-II3 sulfate + H2O <=> Lactosylceramide sulfate + N-Acetyl-D-galactosamine (R12963, EC 3.2.1.52). Catalysed by hexosaminidase: Hexb (122117097), Hexa (122122979).
Sphingosine 1-phosphate => Sphingosine. Sphingosine 1-phosphate + H2O <=> Sphingosine + Orthophosphate (R06521, EC 3.1.3.4). Catalysed by phospholipid phosphatase: Plpp1, 122122707, Plpp2, Plpp3; sphingosine-1-phosphate phosphatase 1: Sgpp1; sphingosine-1-phosphate phosphotase 2: Sgpp2.
GM4 => Galactosylceramide. Galactosylceramide + N-Acetylneuraminate <=> GM4 + H2O (R04018, EC 3.2.1.18). Catalysed by sialidase-1: Neu1 (122111371); sialidase-2/3/4: Neu2 (122107383), Neu3 (122115670), Neu4 (122125118).
Globoside => alpha-D-Galactosyl-(1->4)-beta-D-galactosyl-(1->4)-beta-D-glucosyl-(1<->1)-ceramide. alpha-D-Galactosyl-(1->4)-beta-D-galactosyl-(1->4)-beta-D-glucosyl-(1<->1)-ceramide + N-Acetyl-D-galactosamine <=> Globoside + H2O (R04184, EC 3.2.1.52). Catalysed by hexosaminidase: Hexb, Hexa.
alpha-D-Galactosyl-(1->4)-beta-D-galactosyl-(1->4)-beta-D-glucosyl-(1<->1)-ceramide => Lactosylceramide. alpha-D-Galactosyl-(1->4)-beta-D-galactosyl-(1->4)-beta-D-glucosyl-(1<->1)-ceramide + H2O <=> D-Galactose + Lactosylceramide (R03618, EC 3.2.1.22). Catalysed by alpha-galactosidase: Gla.
D-Galactosyl-N-acetyl-D-galactosaminyl-(N-acetylneuraminyl)-D-galactosyl-D-glucosylceramide => N-Acetyl-D-galactosaminyl-(N-acetylneuraminyl)-D-galactosyl-D-glucosylceramide. D-Galactosyl-N-acetyl-D-galactosaminyl-(N-acetylneuraminyl)-D-galactosyl-D-glucosylceramide + H2O <=> N-Acetyl-D-galactosaminyl-(N-acetylneuraminyl)-D-galactosyl-D-glucosylceramide + D-Galactose (R04633, EC 3.2.1.23). Catalysed by beta-galactosidase: Glb1.
N-Acetyl-D-galactosaminyl-(N-acetylneuraminyl)-D-galactosyl-D-glucosylceramide => GM3. N-Acetyl-D-galactosaminyl-(N-acetylneuraminyl)-D-galactosyl-D-glucosylceramide + H2O <=> GM3 + N-Acetyl-D-galactosamine (R04586, EC 3.2.1.52). Catalysed by hexosaminidase: Hexb, Hexa.
GM3 => Lactosylceramide. Lactosylceramide + N-Acetylneuraminate <=> GM3 + H2O (R03491, EC 3.2.1.18). Catalysed by sialidase-1: Neu1; sialidase-2/3/4: Neu2, Neu3, Neu4.
GA1 => GA2. GA1 + H2O <=> GA2 + D-Galactose (R05112, EC 3.2.1.23). Catalysed by beta-galactosidase: Glb1.
GA2 => Lactosylceramide. GA2 + H2O <=> Lactosylceramide + N-Acetyl-D-galactosamine (R03492, EC 3.2.1.52). Catalysed by hexosaminidase: Hexb, Hexa.
D-Glucosylsphingosine => Sphingosine. D-Glucosylsphingosine + H2O <=> D-Glucose + Sphingosine (R13178, EC 3.2.1.45). Catalysed by glucosylceramidase: Gba1; non-lysosomal glucosylceramidase: Gba2.

Other genes on the map
Psapl1 (122099756): proactivator polypeptide-like 1 [K12382]
Psap (122116482): prosaposin isoform X1 [K12382]
Gm2a (122115455): ganglioside GM2 activator [K12383]

The pathway described above: Sphingolipid metabolism - Dipodomys spectabilis (banner-tailed kangaroo rat)
KEGG pathway dsp00600
Class: Metabolism > Lipid metabolism

Modules complete in this genome
Lactosylceramide biosynthesis (M00066)
Sphingosine biosynthesis (M00099)
Sphingosine degradation (M00100)
Sulfoglycolipids biosynthesis, ceramide/1-alkyl-2-acylglycerol => sulfatide/seminolipid (M00067)
Ceramide biosynthesis (M00094)
